Solute transport > channels > anion channel (QUAC/ALMT)
Glycine max, MapMan bin assignment (MapMan store resource 533)

Identifier: 24.3.11
Parent bin: Solute transport > channels

Genes assigned to this bin (33):
ALMT1, ALMT10, ALMT11, ALMT12, ALMT13, ALMT14, ALMT16, ALMT17, ALMT18, ALMT2, ALMT21, ALMT22, ALMT23, ALMT24, ALMT26, ALMT27, ALMT28, ALMT29, ALMT3, ALMT32, ALMT33, ALMT34, ALMT4, ALMT5, ALMT6,
ALMT8, ALMT9, glyma.12g188500, glyma.20g101500, LOC100170704, LOC100796724, LOC100806618, LOC100810525
